One subsystem of GAPFILLING (hanpo-GEM), a genome-scale metabolic model of Ogataea polymorpha: 183 reactions and 17 genes (part 2 of 2).

97. PI 4-P phosphatase (1-16:1, 2-16:1), ER membrane, EC 3.1.3.-
   H2O + 1-phosphatidyl-1D-myo-inositol 4-phosphate (1-16:1, 2-16:1) → phosphate + 1-phosphatidyl-1D-myo-inositol (1-16:1, 2-16:1)  (endoplasmic reticulum membrane)
   Genes: Hanpo2_82309
   Note: Included by getModelFromHomology

98. PI 4-P phosphatase (1-18:0, 2-16:1), ER membrane, EC 3.1.3.-
   H2O + 1-phosphatidyl-1D-myo-inositol 4-phosphate (1-18:0, 2-16:1) → phosphate + 1-phosphatidyl-1D-myo-inositol (1-18:0, 2-16:1)  (endoplasmic reticulum membrane)
   Genes: Hanpo2_82309
   Note: Included by getModelFromHomology

99. PI 4-P phosphatase (1-18:1, 2-16:1), ER membrane, EC 3.1.3.-
   H2O + 1-phosphatidyl-1D-myo-inositol 4-phosphate (1-18:1, 2-16:1) → phosphate + 1-phosphatidyl-1D-myo-inositol (1-18:1, 2-16:1)  (endoplasmic reticulum membrane)
   Genes: Hanpo2_82309
   Note: Included by getModelFromHomology

100. PI 4-P phosphatase (1-16:0, 2-18:1), ER membrane, EC 3.1.3.-
   H2O + 1-phosphatidyl-1D-myo-inositol 4-phosphate (1-16:0, 2-18:1) → phosphate + 1-phosphatidyl-1D-myo-inositol (1-16:0, 2-18:1)  (endoplasmic reticulum membrane)
   Genes: Hanpo2_82309
   Note: Included by getModelFromHomology

101. PI 4-P phosphatase (1-16:1, 2-18:1), ER membrane, EC 3.1.3.-
   H2O + 1-phosphatidyl-1D-myo-inositol 4-phosphate (1-16:1, 2-18:1) → phosphate + 1-phosphatidyl-1D-myo-inositol (1-16:1, 2-18:1)  (endoplasmic reticulum membrane)
   Genes: Hanpo2_82309
   Note: Included by getModelFromHomology

102. PI 4-P phosphatase (1-18:0, 2-18:1), ER membrane, EC 3.1.3.-
   H2O + 1-phosphatidyl-1D-myo-inositol 4-phosphate (1-18:0, 2-18:1) → phosphate + 1-phosphatidyl-1D-myo-inositol (1-18:0, 2-18:1)  (endoplasmic reticulum membrane)
   Genes: Hanpo2_82309
   Note: Included by getModelFromHomology

103. PI 4-P phosphatase (1-18:1, 2-18:1), ER membrane, EC 3.1.3.-
   H2O + 1-phosphatidyl-1D-myo-inositol 4-phosphate (1-18:1, 2-18:1) → phosphate + 1-phosphatidyl-1D-myo-inositol (1-18:1, 2-18:1)  (endoplasmic reticulum membrane)
   Genes: Hanpo2_82309
   Note: Included by getModelFromHomology

104. PI 3,5-P2 phosphatase (1-16:0, 2-16:1), cell envelope, EC 3.1.3.-, 3.1.3.36
   H2O + 1-phosphatidyl-1D-myo-inositol 3,5-bisphosphate (1-16:0, 2-16:1) → 1-phosphatidyl-1D-myo-inositol 3-phosphate (1-16:0, 2-16:1) + phosphate  (cell envelope)
   Genes: Hanpo2_17384 or Hanpo2_92152
   Note: Included by getModelFromHomology

105. PI 3-P phosphatase (1-16:0, 2-16:1), cell envelope, EC 3.1.3.-, 3.1.3.36
   H2O + 1-phosphatidyl-1D-myo-inositol 3-phosphate (1-16:0, 2-16:1) → 1-phosphatidyl-1D-myo-inositol (1-16:0, 2-16:1) + phosphate  (cell envelope)
   Genes: Hanpo2_17384 or Hanpo2_92152
   Note: Included by getModelFromHomology

106. phosphatidylinositol 4-kinase (1-16:0, 2-16:1), cell envelope, EC 2.7.1.67
   ATP + 1-phosphatidyl-1D-myo-inositol (1-16:0, 2-16:1) → H+ + ADP + 1-phosphatidyl-1D-myo-inositol 4-phosphate (1-16:0, 2-16:1)  (cell envelope)
   Genes: Hanpo2_13110 or Hanpo2_15090 or Hanpo2_17481
   Note: Included by getModelFromHomology

107. PI 4-P 5-kinase (1-16:0, 2-16:1), cell envelope, EC 2.7.1.68
   ATP + 1-phosphatidyl-1D-myo-inositol 4-phosphate (1-16:0, 2-16:1) → H+ + ADP + 1-phosphatidyl-1D-myo-inositol 4,5-bisphosphate (1-16:0, 2-16:1)  (cell envelope)
   Genes: Hanpo2_45305
   Note: Included by getModelFromHomology

108. PI 4,5-P2 phosphatase (1-16:0, 2-16:1), cell envelope, EC 3.1.3.-, 3.1.3.36
   1-phosphatidyl-1D-myo-inositol 4,5-bisphosphate (1-16:0, 2-16:1) + H2O → 1-phosphatidyl-1D-myo-inositol 4-phosphate (1-16:0, 2-16:1) + phosphate  (cell envelope)
   Genes: Hanpo2_17384 or Hanpo2_92152
   Note: Included by getModelFromHomology

109. PI 4-P phosphatase (1-16:0, 2-16:1), cell envelope, EC 3.1.3.-, 3.1.3.36
   1-phosphatidyl-1D-myo-inositol 4-phosphate (1-16:0, 2-16:1) + H2O → 1-phosphatidyl-1D-myo-inositol (1-16:0, 2-16:1) + phosphate  (cell envelope)
   Genes: Hanpo2_17384 or Hanpo2_92152
   Note: Included by getModelFromHomology

110. PI 3,5-P2 phosphatase (1-16:1, 2-16:1), cell envelope, EC 3.1.3.-, 3.1.3.36
   H2O + 1-phosphatidyl-1D-myo-inositol 3,5-bisphosphate (1-16:1, 2-16:1) → phosphate + 1-phosphatidyl-1D-myo-inositol 3-phosphate (1-16:1, 2-16:1)  (cell envelope)
   Genes: Hanpo2_17384 or Hanpo2_92152
   Note: Included by getModelFromHomology

111. PI 3-P phosphatase (1-16:1, 2-16:1), cell envelope, EC 3.1.3.-, 3.1.3.36
   H2O + 1-phosphatidyl-1D-myo-inositol 3-phosphate (1-16:1, 2-16:1) → 1-phosphatidyl-1D-myo-inositol (1-16:1, 2-16:1) + phosphate  (cell envelope)
   Genes: Hanpo2_17384 or Hanpo2_92152
   Note: Included by getModelFromHomology

112. phosphatidylinositol 4-kinase (1-16:1, 2-16:1), cell envelope, EC 2.7.1.67
   ATP + 1-phosphatidyl-1D-myo-inositol (1-16:1, 2-16:1) → H+ + ADP + 1-phosphatidyl-1D-myo-inositol 4-phosphate (1-16:1, 2-16:1)  (cell envelope)
   Genes: Hanpo2_13110 or Hanpo2_15090 or Hanpo2_17481
   Note: Included by getModelFromHomology

113. PI 4-P 5-kinase (1-16:1, 2-16:1), cell envelope, EC 2.7.1.68
   ATP + 1-phosphatidyl-1D-myo-inositol 4-phosphate (1-16:1, 2-16:1) → H+ + ADP + 1-phosphatidyl-1D-myo-inositol 4,5-bisphosphate (1-16:1, 2-16:1)  (cell envelope)
   Genes: Hanpo2_45305
   Note: Included by getModelFromHomology

114. PI 4,5-P2 phosphatase (1-16:1, 2-16:1), cell envelope, EC 3.1.3.-, 3.1.3.36
   1-phosphatidyl-1D-myo-inositol 4,5-bisphosphate (1-16:1, 2-16:1) + H2O → 1-phosphatidyl-1D-myo-inositol 4-phosphate (1-16:1, 2-16:1) + phosphate  (cell envelope)
   Genes: Hanpo2_17384 or Hanpo2_92152
   Note: Included by getModelFromHomology

115. PI 4-P phosphatase (1-16:1, 2-16:1), cell envelope, EC 3.1.3.-, 3.1.3.36
   1-phosphatidyl-1D-myo-inositol 4-phosphate (1-16:1, 2-16:1) + H2O → 1-phosphatidyl-1D-myo-inositol (1-16:1, 2-16:1) + phosphate  (cell envelope)
   Genes: Hanpo2_17384 or Hanpo2_92152
   Note: Included by getModelFromHomology

116. PI 3,5-P2 phosphatase (1-18:0, 2-16:1), cell envelope, EC 3.1.3.-, 3.1.3.36
   H2O + 1-phosphatidyl-1D-myo-inositol 3,5-bisphosphate (1-18:0, 2-16:1) → phosphate + 1-phosphatidyl-1D-myo-inositol 3-phosphate (1-18:0, 2-16:1)  (cell envelope)
   Genes: Hanpo2_17384 or Hanpo2_92152
   Note: Included by getModelFromHomology

117. PI 3-P phosphatase (1-18:0, 2-16:1), cell envelope, EC 3.1.3.-, 3.1.3.36
   H2O + 1-phosphatidyl-1D-myo-inositol 3-phosphate (1-18:0, 2-16:1) → 1-phosphatidyl-1D-myo-inositol (1-18:0, 2-16:1) + phosphate  (cell envelope)
   Genes: Hanpo2_17384 or Hanpo2_92152
   Note: Included by getModelFromHomology

118. phosphatidylinositol 4-kinase (1-18:0, 2-16:1), cell envelope, EC 2.7.1.67
   ATP + 1-phosphatidyl-1D-myo-inositol (1-18:0, 2-16:1) → H+ + ADP + 1-phosphatidyl-1D-myo-inositol 4-phosphate (1-18:0, 2-16:1)  (cell envelope)
   Genes: Hanpo2_13110 or Hanpo2_15090 or Hanpo2_17481
   Note: Included by getModelFromHomology

119. PI 4-P 5-kinase (1-18:0, 2-16:1), cell envelope, EC 2.7.1.68
   ATP + 1-phosphatidyl-1D-myo-inositol 4-phosphate (1-18:0, 2-16:1) → H+ + ADP + 1-phosphatidyl-1D-myo-inositol 4,5-bisphosphate (1-18:0, 2-16:1)  (cell envelope)
   Genes: Hanpo2_45305
   Note: Included by getModelFromHomology

120. PI 4,5-P2 phosphatase (1-18:0, 2-16:1), cell envelope, EC 3.1.3.-, 3.1.3.36
   1-phosphatidyl-1D-myo-inositol 4,5-bisphosphate (1-18:0, 2-16:1) + H2O → 1-phosphatidyl-1D-myo-inositol 4-phosphate (1-18:0, 2-16:1) + phosphate  (cell envelope)
   Genes: Hanpo2_17384 or Hanpo2_92152
   Note: Included by getModelFromHomology

121. PI 4-P phosphatase (1-18:0, 2-16:1), cell envelope, EC 3.1.3.-, 3.1.3.36
   1-phosphatidyl-1D-myo-inositol 4-phosphate (1-18:0, 2-16:1) + H2O → 1-phosphatidyl-1D-myo-inositol (1-18:0, 2-16:1) + phosphate  (cell envelope)
   Genes: Hanpo2_17384 or Hanpo2_92152
   Note: Included by getModelFromHomology

122. PI 3,5-P2 phosphatase (1-18:1, 2-16:1), cell envelope, EC 3.1.3.-, 3.1.3.36
   H2O + 1-phosphatidyl-1D-myo-inositol 3,5-bisphosphate (1-18:1, 2-16:1) → phosphate + 1-phosphatidyl-1D-myo-inositol 3-phosphate (1-18:1, 2-16:1)  (cell envelope)
   Genes: Hanpo2_17384 or Hanpo2_92152
   Note: Included by getModelFromHomology

123. PI 3-P phosphatase (1-18:1, 2-16:1), cell envelope, EC 3.1.3.-, 3.1.3.36
   H2O + 1-phosphatidyl-1D-myo-inositol 3-phosphate (1-18:1, 2-16:1) → 1-phosphatidyl-1D-myo-inositol (1-18:1, 2-16:1) + phosphate  (cell envelope)
   Genes: Hanpo2_17384 or Hanpo2_92152
   Note: Included by getModelFromHomology

124. phosphatidylinositol 4-kinase (1-18:1, 2-16:1), cell envelope, EC 2.7.1.67
   ATP + 1-phosphatidyl-1D-myo-inositol (1-18:1, 2-16:1) → H+ + ADP + 1-phosphatidyl-1D-myo-inositol 4-phosphate (1-18:1, 2-16:1)  (cell envelope)
   Genes: Hanpo2_13110 or Hanpo2_15090 or Hanpo2_17481
   Note: Included by getModelFromHomology

125. PI 4-P 5-kinase (1-18:1, 2-16:1), cell envelope, EC 2.7.1.68
   ATP + 1-phosphatidyl-1D-myo-inositol 4-phosphate (1-18:1, 2-16:1) → H+ + ADP + 1-phosphatidyl-1D-myo-inositol 4,5-bisphosphate (1-18:1, 2-16:1)  (cell envelope)
   Genes: Hanpo2_45305
   Note: Included by getModelFromHomology

126. PI 4,5-P2 phosphatase (1-18:1, 2-16:1), cell envelope, EC 3.1.3.-, 3.1.3.36
   1-phosphatidyl-1D-myo-inositol 4,5-bisphosphate (1-18:1, 2-16:1) + H2O → 1-phosphatidyl-1D-myo-inositol 4-phosphate (1-18:1, 2-16:1) + phosphate  (cell envelope)
   Genes: Hanpo2_17384 or Hanpo2_92152
   Note: Included by getModelFromHomology

127. PI 4-P phosphatase (1-18:1, 2-16:1), cell envelope, EC 3.1.3.-, 3.1.3.36
   1-phosphatidyl-1D-myo-inositol 4-phosphate (1-18:1, 2-16:1) + H2O → 1-phosphatidyl-1D-myo-inositol (1-18:1, 2-16:1) + phosphate  (cell envelope)
   Genes: Hanpo2_17384 or Hanpo2_92152
   Note: Included by getModelFromHomology

128. PI 3,5-P2 phosphatase (1-16:0, 2-18:1), cell envelope, EC 3.1.3.-, 3.1.3.36
   H2O + 1-phosphatidyl-1D-myo-inositol 3,5-bisphosphate (1-16:0, 2-18:1) → phosphate + 1-phosphatidyl-1D-myo-inositol 3-phosphate (1-16:0, 2-18:1)  (cell envelope)
   Genes: Hanpo2_17384 or Hanpo2_92152
   Note: Included by getModelFromHomology

129. PI 3-P phosphatase (1-16:0, 2-18:1), cell envelope, EC 3.1.3.-, 3.1.3.36
   H2O + 1-phosphatidyl-1D-myo-inositol 3-phosphate (1-16:0, 2-18:1) → 1-phosphatidyl-1D-myo-inositol (1-16:0, 2-18:1) + phosphate  (cell envelope)
   Genes: Hanpo2_17384 or Hanpo2_92152
   Note: Included by getModelFromHomology

130. phosphatidylinositol 4-kinase (1-16:0, 2-18:1), cell envelope, EC 2.7.1.67
   ATP + 1-phosphatidyl-1D-myo-inositol (1-16:0, 2-18:1) → H+ + ADP + 1-phosphatidyl-1D-myo-inositol 4-phosphate (1-16:0, 2-18:1)  (cell envelope)
   Genes: Hanpo2_13110 or Hanpo2_15090 or Hanpo2_17481
   Note: Included by getModelFromHomology

131. PI 4-P 5-kinase (1-16:0, 2-18:1), cell envelope, EC 2.7.1.68
   ATP + 1-phosphatidyl-1D-myo-inositol 4-phosphate (1-16:0, 2-18:1) → H+ + ADP + 1-phosphatidyl-1D-myo-inositol 4,5-bisphosphate (1-16:0, 2-18:1)  (cell envelope)
   Genes: Hanpo2_45305
   Note: Included by getModelFromHomology

132. PI 4,5-P2 phosphatase (1-16:0, 2-18:1), cell envelope, EC 3.1.3.-, 3.1.3.36
   1-phosphatidyl-1D-myo-inositol 4,5-bisphosphate (1-16:0, 2-18:1) + H2O → 1-phosphatidyl-1D-myo-inositol 4-phosphate (1-16:0, 2-18:1) + phosphate  (cell envelope)
   Genes: Hanpo2_17384 or Hanpo2_92152
   Note: Included by getModelFromHomology

133. PI 4-P phosphatase (1-16:0, 2-18:1), cell envelope, EC 3.1.3.-, 3.1.3.36
   1-phosphatidyl-1D-myo-inositol 4-phosphate (1-16:0, 2-18:1) + H2O → 1-phosphatidyl-1D-myo-inositol (1-16:0, 2-18:1) + phosphate  (cell envelope)
   Genes: Hanpo2_17384 or Hanpo2_92152
   Note: Included by getModelFromHomology

134. PI 3,5-P2 phosphatase (1-16:1, 2-18:1), cell envelope, EC 3.1.3.-, 3.1.3.36
   H2O + 1-phosphatidyl-1D-myo-inositol 3,5-bisphosphate (1-16:1, 2-18:1) → phosphate + 1-phosphatidyl-1D-myo-inositol 3-phosphate (1-16:1, 2-18:1)  (cell envelope)
   Genes: Hanpo2_17384 or Hanpo2_92152
   Note: Included by getModelFromHomology

135. PI 3-P phosphatase (1-16:1, 2-18:1), cell envelope, EC 3.1.3.-, 3.1.3.36
   H2O + 1-phosphatidyl-1D-myo-inositol 3-phosphate (1-16:1, 2-18:1) → 1-phosphatidyl-1D-myo-inositol (1-16:1, 2-18:1) + phosphate  (cell envelope)
   Genes: Hanpo2_17384 or Hanpo2_92152
   Note: Included by getModelFromHomology

136. phosphatidylinositol 4-kinase (1-16:1, 2-18:1), cell envelope, EC 2.7.1.67
   ATP + 1-phosphatidyl-1D-myo-inositol (1-16:1, 2-18:1) → H+ + ADP + 1-phosphatidyl-1D-myo-inositol 4-phosphate (1-16:1, 2-18:1)  (cell envelope)
   Genes: Hanpo2_13110 or Hanpo2_15090 or Hanpo2_17481
   Note: Included by getModelFromHomology

137. PI 4-P 5-kinase (1-16:1, 2-18:1), cell envelope, EC 2.7.1.68
   ATP + 1-phosphatidyl-1D-myo-inositol 4-phosphate (1-16:1, 2-18:1) → H+ + ADP + 1-phosphatidyl-1D-myo-inositol 4,5-bisphosphate (1-16:1, 2-18:1)  (cell envelope)
   Genes: Hanpo2_45305
   Note: Included by getModelFromHomology

138. PI 4,5-P2 phosphatase (1-16:1, 2-18:1), cell envelope, EC 3.1.3.-, 3.1.3.36
   1-phosphatidyl-1D-myo-inositol 4,5-bisphosphate (1-16:1, 2-18:1) + H2O → 1-phosphatidyl-1D-myo-inositol 4-phosphate (1-16:1, 2-18:1) + phosphate  (cell envelope)
   Genes: Hanpo2_17384 or Hanpo2_92152
   Note: Included by getModelFromHomology

139. PI 4-P phosphatase (1-16:1, 2-18:1), cell envelope, EC 3.1.3.-, 3.1.3.36
   1-phosphatidyl-1D-myo-inositol 4-phosphate (1-16:1, 2-18:1) + H2O → 1-phosphatidyl-1D-myo-inositol (1-16:1, 2-18:1) + phosphate  (cell envelope)
   Genes: Hanpo2_17384 or Hanpo2_92152
   Note: Included by getModelFromHomology

140. PI 3,5-P2 phosphatase (1-18:0, 2-18:1), cell envelope, EC 3.1.3.-, 3.1.3.36
   H2O + 1-phosphatidyl-1D-myo-inositol 3,5-bisphosphate (1-18:0, 2-18:1) → phosphate + 1-phosphatidyl-1D-myo-inositol 3-phosphate (1-18:0, 2-18:1)  (cell envelope)
   Genes: Hanpo2_17384 or Hanpo2_92152
   Note: Included by getModelFromHomology

141. PI 3-P phosphatase (1-18:0, 2-18:1), cell envelope, EC 3.1.3.-, 3.1.3.36
   H2O + 1-phosphatidyl-1D-myo-inositol 3-phosphate (1-18:0, 2-18:1) → 1-phosphatidyl-1D-myo-inositol (1-18:0, 2-18:1) + phosphate  (cell envelope)
   Genes: Hanpo2_17384 or Hanpo2_92152
   Note: Included by getModelFromHomology

142. phosphatidylinositol 4-kinase (1-18:0, 2-18:1), cell envelope, EC 2.7.1.67
   ATP + 1-phosphatidyl-1D-myo-inositol (1-18:0, 2-18:1) → H+ + ADP + 1-phosphatidyl-1D-myo-inositol 4-phosphate (1-18:0, 2-18:1)  (cell envelope)
   Genes: Hanpo2_13110 or Hanpo2_15090 or Hanpo2_17481
   Note: Included by getModelFromHomology

143. PI 4-P 5-kinase (1-18:0, 2-18:1), cell envelope, EC 2.7.1.68
   ATP + 1-phosphatidyl-1D-myo-inositol 4-phosphate (1-18:0, 2-18:1) → H+ + ADP + 1-phosphatidyl-1D-myo-inositol 4,5-bisphosphate (1-18:0, 2-18:1)  (cell envelope)
   Genes: Hanpo2_45305
   Note: Included by getModelFromHomology

144. PI 4,5-P2 phosphatase (1-18:0, 2-18:1), cell envelope, EC 3.1.3.-, 3.1.3.36
   1-phosphatidyl-1D-myo-inositol 4,5-bisphosphate (1-18:0, 2-18:1) + H2O → 1-phosphatidyl-1D-myo-inositol 4-phosphate (1-18:0, 2-18:1) + phosphate  (cell envelope)
   Genes: Hanpo2_17384 or Hanpo2_92152
   Note: Included by getModelFromHomology

145. PI 4-P phosphatase (1-18:0, 2-18:1), cell envelope, EC 3.1.3.-, 3.1.3.36
   1-phosphatidyl-1D-myo-inositol 4-phosphate (1-18:0, 2-18:1) + H2O → 1-phosphatidyl-1D-myo-inositol (1-18:0, 2-18:1) + phosphate  (cell envelope)
   Genes: Hanpo2_17384 or Hanpo2_92152
   Note: Included by getModelFromHomology

146. PI 3,5-P2 phosphatase (1-18:1, 2-18:1), cell envelope, EC 3.1.3.-, 3.1.3.36
   H2O + 1-phosphatidyl-1D-myo-inositol 3,5-bisphosphate (1-18:1, 2-18:1) → phosphate + 1-phosphatidyl-1D-myo-inositol 3-phosphate (1-18:1, 2-18:1)  (cell envelope)
   Genes: Hanpo2_17384 or Hanpo2_92152
   Note: Included by getModelFromHomology

147. PI 3-P phosphatase (1-18:1, 2-18:1), cell envelope, EC 3.1.3.-, 3.1.3.36
   H2O + 1-phosphatidyl-1D-myo-inositol 3-phosphate (1-18:1, 2-18:1) → 1-phosphatidyl-1D-myo-inositol (1-18:1, 2-18:1) + phosphate  (cell envelope)
   Genes: Hanpo2_17384 or Hanpo2_92152
   Note: Included by getModelFromHomology

148. phosphatidylinositol 4-kinase (1-18:1, 2-18:1), cell envelope, EC 2.7.1.67
   ATP + 1-phosphatidyl-1D-myo-inositol (1-18:1, 2-18:1) → H+ + ADP + 1-phosphatidyl-1D-myo-inositol 4-phosphate (1-18:1, 2-18:1)  (cell envelope)
   Genes: Hanpo2_13110 or Hanpo2_15090 or Hanpo2_17481
   Note: Included by getModelFromHomology

149. PI 4-P 5-kinase (1-18:1, 2-18:1), cell envelope, EC 2.7.1.68
   ATP + 1-phosphatidyl-1D-myo-inositol 4-phosphate (1-18:1, 2-18:1) → H+ + ADP + 1-phosphatidyl-1D-myo-inositol 4,5-bisphosphate (1-18:1, 2-18:1)  (cell envelope)
   Genes: Hanpo2_45305
   Note: Included by getModelFromHomology

150. PI 4,5-P2 phosphatase (1-18:1, 2-18:1), cell envelope, EC 3.1.3.-, 3.1.3.36
   1-phosphatidyl-1D-myo-inositol 4,5-bisphosphate (1-18:1, 2-18:1) + H2O → 1-phosphatidyl-1D-myo-inositol 4-phosphate (1-18:1, 2-18:1) + phosphate  (cell envelope)
   Genes: Hanpo2_17384 or Hanpo2_92152
   Note: Included by getModelFromHomology

151. PI 4-P phosphatase (1-18:1, 2-18:1), cell envelope, EC 3.1.3.-, 3.1.3.36
   1-phosphatidyl-1D-myo-inositol 4-phosphate (1-18:1, 2-18:1) + H2O → 1-phosphatidyl-1D-myo-inositol (1-18:1, 2-18:1) + phosphate  (cell envelope)
   Genes: Hanpo2_17384 or Hanpo2_92152
   Note: Included by getModelFromHomology

152. PI 3,5-P2 phosphatase (1-16:0, 2-16:1), cytoplasm, EC 3.1.3.-, 3.1.3.36
   H2O + 1-phosphatidyl-1D-myo-inositol 3,5-bisphosphate (1-16:0, 2-16:1) → phosphate + 1-phosphatidyl-1D-myo-inositol 3-phosphate (1-16:0, 2-16:1)  (cytoplasm)
   Genes: Hanpo2_17384 or Hanpo2_92152
   Note: Included by getModelFromHomology

153. PI 3-P phosphatase (1-16:0, 2-16:1), cytoplasm, EC 3.1.3.-, 3.1.3.36, 3.1.3.64
   H2O + 1-phosphatidyl-1D-myo-inositol 3-phosphate (1-16:0, 2-16:1) → phosphate + 1-phosphatidyl-1D-myo-inositol (1-16:0, 2-16:1)  (cytoplasm)
   Genes: Hanpo2_17384 or Hanpo2_92152 or Hanpo2_94126
   Note: Included by getModelFromHomology

154. PI 3,5-P2 phosphatase (1-16:1, 2-16:1), cytoplasm, EC 3.1.3.-, 3.1.3.36
   H2O + 1-phosphatidyl-1D-myo-inositol 3,5-bisphosphate (1-16:1, 2-16:1) → phosphate + 1-phosphatidyl-1D-myo-inositol 3-phosphate (1-16:1, 2-16:1)  (cytoplasm)
   Genes: Hanpo2_17384 or Hanpo2_92152
   Note: Included by getModelFromHomology

155. PI 3-P phosphatase (1-16:1, 2-16:1), cytoplasm, EC 3.1.3.-, 3.1.3.36, 3.1.3.64
   H2O + 1-phosphatidyl-1D-myo-inositol 3-phosphate (1-16:1, 2-16:1) → phosphate + 1-phosphatidyl-1D-myo-inositol (1-16:1, 2-16:1)  (cytoplasm)
   Genes: Hanpo2_17384 or Hanpo2_92152 or Hanpo2_94126
   Note: Included by getModelFromHomology

156. PI 3,5-P2 phosphatase (1-18:0, 2-16:1), cytoplasm, EC 3.1.3.-, 3.1.3.36
   H2O + 1-phosphatidyl-1D-myo-inositol 3,5-bisphosphate (1-18:0, 2-16:1) → phosphate + 1-phosphatidyl-1D-myo-inositol 3-phosphate (1-18:0, 2-16:1)  (cytoplasm)
   Genes: Hanpo2_17384 or Hanpo2_92152
   Note: Included by getModelFromHomology

157. PI 3-P phosphatase (1-18:0, 2-16:1), cytoplasm, EC 3.1.3.-, 3.1.3.36, 3.1.3.64
   H2O + 1-phosphatidyl-1D-myo-inositol 3-phosphate (1-18:0, 2-16:1) → phosphate + 1-phosphatidyl-1D-myo-inositol (1-18:0, 2-16:1)  (cytoplasm)
   Genes: Hanpo2_17384 or Hanpo2_92152 or Hanpo2_94126
   Note: Included by getModelFromHomology

158. PI 3,5-P2 phosphatase (1-18:1, 2-16:1), cytoplasm, EC 3.1.3.-, 3.1.3.36
   H2O + 1-phosphatidyl-1D-myo-inositol 3,5-bisphosphate (1-18:1, 2-16:1) → phosphate + 1-phosphatidyl-1D-myo-inositol 3-phosphate (1-18:1, 2-16:1)  (cytoplasm)
   Genes: Hanpo2_17384 or Hanpo2_92152
   Note: Included by getModelFromHomology

159. PI 3-P phosphatase (1-18:1, 2-16:1), cytoplasm, EC 3.1.3.-, 3.1.3.36, 3.1.3.64
   H2O + 1-phosphatidyl-1D-myo-inositol 3-phosphate (1-18:1, 2-16:1) → phosphate + 1-phosphatidyl-1D-myo-inositol (1-18:1, 2-16:1)  (cytoplasm)
   Genes: Hanpo2_17384 or Hanpo2_92152 or Hanpo2_94126
   Note: Included by getModelFromHomology

160. PI 3,5-P2 phosphatase (1-16:0, 2-18:1), cytoplasm, EC 3.1.3.-, 3.1.3.36
   H2O + 1-phosphatidyl-1D-myo-inositol 3,5-bisphosphate (1-16:0, 2-18:1) → phosphate + 1-phosphatidyl-1D-myo-inositol 3-phosphate (1-16:0, 2-18:1)  (cytoplasm)
   Genes: Hanpo2_17384 or Hanpo2_92152
   Note: Included by getModelFromHomology

161. PI 3-P phosphatase (1-16:0, 2-18:1), cytoplasm, EC 3.1.3.-, 3.1.3.36, 3.1.3.64
   H2O + 1-phosphatidyl-1D-myo-inositol 3-phosphate (1-16:0, 2-18:1) → phosphate + 1-phosphatidyl-1D-myo-inositol (1-16:0, 2-18:1)  (cytoplasm)
   Genes: Hanpo2_17384 or Hanpo2_92152 or Hanpo2_94126
   Note: Included by getModelFromHomology

162. PI 3,5-P2 phosphatase (1-16:1, 2-18:1), cytoplasm, EC 3.1.3.-, 3.1.3.36
   H2O + 1-phosphatidyl-1D-myo-inositol 3,5-bisphosphate (1-16:1, 2-18:1) → phosphate + 1-phosphatidyl-1D-myo-inositol 3-phosphate (1-16:1, 2-18:1)  (cytoplasm)
   Genes: Hanpo2_17384 or Hanpo2_92152
   Note: Included by getModelFromHomology

163. PI 3-P phosphatase (1-16:1, 2-18:1), cytoplasm, EC 3.1.3.-, 3.1.3.36, 3.1.3.64
   H2O + 1-phosphatidyl-1D-myo-inositol 3-phosphate (1-16:1, 2-18:1) → phosphate + 1-phosphatidyl-1D-myo-inositol (1-16:1, 2-18:1)  (cytoplasm)
   Genes: Hanpo2_17384 or Hanpo2_92152 or Hanpo2_94126
   Note: Included by getModelFromHomology

164. PI 3,5-P2 phosphatase (1-18:0, 2-18:1), cytoplasm, EC 3.1.3.-, 3.1.3.36
   H2O + 1-phosphatidyl-1D-myo-inositol 3,5-bisphosphate (1-18:0, 2-18:1) → phosphate + 1-phosphatidyl-1D-myo-inositol 3-phosphate (1-18:0, 2-18:1)  (cytoplasm)
   Genes: Hanpo2_17384 or Hanpo2_92152
   Note: Included by getModelFromHomology

165. PI 3-P phosphatase (1-18:0, 2-18:1), cytoplasm, EC 3.1.3.-, 3.1.3.36, 3.1.3.64
   H2O + 1-phosphatidyl-1D-myo-inositol 3-phosphate (1-18:0, 2-18:1) → phosphate + 1-phosphatidyl-1D-myo-inositol (1-18:0, 2-18:1)  (cytoplasm)
   Genes: Hanpo2_17384 or Hanpo2_92152 or Hanpo2_94126
   Note: Included by getModelFromHomology

166. PI 3,5-P2 phosphatase (1-18:1, 2-18:1), cytoplasm, EC 3.1.3.-, 3.1.3.36
   H2O + 1-phosphatidyl-1D-myo-inositol 3,5-bisphosphate (1-18:1, 2-18:1) → phosphate + 1-phosphatidyl-1D-myo-inositol 3-phosphate (1-18:1, 2-18:1)  (cytoplasm)
   Genes: Hanpo2_17384 or Hanpo2_92152
   Note: Included by getModelFromHomology

167. PI 3-P phosphatase (1-18:1, 2-18:1), cytoplasm, EC 3.1.3.-, 3.1.3.36, 3.1.3.64
   H2O + 1-phosphatidyl-1D-myo-inositol 3-phosphate (1-18:1, 2-18:1) → phosphate + 1-phosphatidyl-1D-myo-inositol (1-18:1, 2-18:1)  (cytoplasm)
   Genes: Hanpo2_17384 or Hanpo2_92152 or Hanpo2_94126
   Note: Included by getModelFromHomology

168. PI 4,5-P2 phosphatase (1-16:0, 2-16:1), cytoplasm, EC 3.1.3.-, 3.1.3.36
   H2O + 1-phosphatidyl-1D-myo-inositol 4,5-bisphosphate (1-16:0, 2-16:1) → phosphate + 1-phosphatidyl-1D-myo-inositol 4-phosphate (1-16:0, 2-16:1)  (cytoplasm)
   Genes: Hanpo2_17384 or Hanpo2_92152
   Note: Included by getModelFromHomology

169. PI 4-P phosphatase (1-16:0, 2-16:1), cytoplasm, EC 3.1.3.-, 3.1.3.36
   H2O + 1-phosphatidyl-1D-myo-inositol 4-phosphate (1-16:0, 2-16:1) → phosphate + 1-phosphatidyl-1D-myo-inositol (1-16:0, 2-16:1)  (cytoplasm)
   Genes: Hanpo2_17384 or Hanpo2_92152
   Note: Included by getModelFromHomology

170. PI 4,5-P2 phosphatase (1-16:1, 2-16:1), cytoplasm, EC 3.1.3.-, 3.1.3.36
   H2O + 1-phosphatidyl-1D-myo-inositol 4,5-bisphosphate (1-16:1, 2-16:1) → phosphate + 1-phosphatidyl-1D-myo-inositol 4-phosphate (1-16:1, 2-16:1)  (cytoplasm)
   Genes: Hanpo2_17384 or Hanpo2_92152
   Note: Included by getModelFromHomology

171. PI 4-P phosphatase (1-16:1, 2-16:1), cytoplasm, EC 3.1.3.-, 3.1.3.36
   H2O + 1-phosphatidyl-1D-myo-inositol 4-phosphate (1-16:1, 2-16:1) → phosphate + 1-phosphatidyl-1D-myo-inositol (1-16:1, 2-16:1)  (cytoplasm)
   Genes: Hanpo2_17384 or Hanpo2_92152
   Note: Included by getModelFromHomology

172. PI 4,5-P2 phosphatase (1-18:0, 2-16:1), cytoplasm, EC 3.1.3.-, 3.1.3.36
   H2O + 1-phosphatidyl-1D-myo-inositol 4,5-bisphosphate (1-18:0, 2-16:1) → phosphate + 1-phosphatidyl-1D-myo-inositol 4-phosphate (1-18:0, 2-16:1)  (cytoplasm)
   Genes: Hanpo2_17384 or Hanpo2_92152
   Note: Included by getModelFromHomology

173. PI 4-P phosphatase (1-18:0, 2-16:1), cytoplasm, EC 3.1.3.-, 3.1.3.36
   H2O + 1-phosphatidyl-1D-myo-inositol 4-phosphate (1-18:0, 2-16:1) → phosphate + 1-phosphatidyl-1D-myo-inositol (1-18:0, 2-16:1)  (cytoplasm)
   Genes: Hanpo2_17384 or Hanpo2_92152
   Note: Included by getModelFromHomology

174. PI 4,5-P2 phosphatase (1-18:1, 2-16:1), cytoplasm, EC 3.1.3.-, 3.1.3.36
   H2O + 1-phosphatidyl-1D-myo-inositol 4,5-bisphosphate (1-18:1, 2-16:1) → phosphate + 1-phosphatidyl-1D-myo-inositol 4-phosphate (1-18:1, 2-16:1)  (cytoplasm)
   Genes: Hanpo2_17384 or Hanpo2_92152
   Note: Included by getModelFromHomology

175. PI 4-P phosphatase (1-18:1, 2-16:1), cytoplasm, EC 3.1.3.-, 3.1.3.36
   H2O + 1-phosphatidyl-1D-myo-inositol 4-phosphate (1-18:1, 2-16:1) → phosphate + 1-phosphatidyl-1D-myo-inositol (1-18:1, 2-16:1)  (cytoplasm)
   Genes: Hanpo2_17384 or Hanpo2_92152
   Note: Included by getModelFromHomology

176. PI 4,5-P2 phosphatase (1-16:0, 2-18:1), cytoplasm, EC 3.1.3.-, 3.1.3.36
   H2O + 1-phosphatidyl-1D-myo-inositol 4,5-bisphosphate (1-16:0, 2-18:1) → phosphate + 1-phosphatidyl-1D-myo-inositol 4-phosphate (1-16:0, 2-18:1)  (cytoplasm)
   Genes: Hanpo2_17384 or Hanpo2_92152
   Note: Included by getModelFromHomology

177. PI 4-P phosphatase (1-16:0, 2-18:1), cytoplasm, EC 3.1.3.-, 3.1.3.36
   H2O + 1-phosphatidyl-1D-myo-inositol 4-phosphate (1-16:0, 2-18:1) → phosphate + 1-phosphatidyl-1D-myo-inositol (1-16:0, 2-18:1)  (cytoplasm)
   Genes: Hanpo2_17384 or Hanpo2_92152
   Note: Included by getModelFromHomology

178. PI 4,5-P2 phosphatase (1-16:1, 2-18:1), cytoplasm, EC 3.1.3.-, 3.1.3.36
   H2O + 1-phosphatidyl-1D-myo-inositol 4,5-bisphosphate (1-16:1, 2-18:1) → phosphate + 1-phosphatidyl-1D-myo-inositol 4-phosphate (1-16:1, 2-18:1)  (cytoplasm)
   Genes: Hanpo2_17384 or Hanpo2_92152
   Note: Included by getModelFromHomology

179. PI 4-P phosphatase (1-16:1, 2-18:1), cytoplasm, EC 3.1.3.-, 3.1.3.36
   H2O + 1-phosphatidyl-1D-myo-inositol 4-phosphate (1-16:1, 2-18:1) → phosphate + 1-phosphatidyl-1D-myo-inositol (1-16:1, 2-18:1)  (cytoplasm)
   Genes: Hanpo2_17384 or Hanpo2_92152
   Note: Included by getModelFromHomology

180. PI 4,5-P2 phosphatase (1-18:0, 2-18:1), cytoplasm, EC 3.1.3.-, 3.1.3.36
   H2O + 1-phosphatidyl-1D-myo-inositol 4,5-bisphosphate (1-18:0, 2-18:1) → phosphate + 1-phosphatidyl-1D-myo-inositol 4-phosphate (1-18:0, 2-18:1)  (cytoplasm)
   Genes: Hanpo2_17384 or Hanpo2_92152
   Note: Included by getModelFromHomology

181. PI 4-P phosphatase (1-18:0, 2-18:1), cytoplasm, EC 3.1.3.-, 3.1.3.36
   H2O + 1-phosphatidyl-1D-myo-inositol 4-phosphate (1-18:0, 2-18:1) → phosphate + 1-phosphatidyl-1D-myo-inositol (1-18:0, 2-18:1)  (cytoplasm)
   Genes: Hanpo2_17384 or Hanpo2_92152
   Note: Included by getModelFromHomology

182. PI 4,5-P2 phosphatase (1-18:1, 2-18:1), cytoplasm, EC 3.1.3.-, 3.1.3.36
   H2O + 1-phosphatidyl-1D-myo-inositol 4,5-bisphosphate (1-18:1, 2-18:1) → phosphate + 1-phosphatidyl-1D-myo-inositol 4-phosphate (1-18:1, 2-18:1)  (cytoplasm)
   Genes: Hanpo2_17384 or Hanpo2_92152
   Note: Included by getModelFromHomology

183. PI 4-P phosphatase (1-18:1, 2-18:1), cytoplasm, EC 3.1.3.-, 3.1.3.36
   H2O + 1-phosphatidyl-1D-myo-inositol 4-phosphate (1-18:1, 2-18:1) → phosphate + 1-phosphatidyl-1D-myo-inositol (1-18:1, 2-18:1)  (cytoplasm)
   Genes: Hanpo2_17384 or Hanpo2_92152
   Note: Included by getModelFromHomology

Subsystem: Inositol phosphate metabolism